Protein translocation > nucleus > nucleocytoplasmic transport > nuclear pore complex (NPC) > linker subcomplex
Cucumis sativus L., MapMan bin assignment (PLAZA 5.0)

Identifier: 23.5.1.1.3
Parent bin: Protein translocation > nucleus > nucleocytoplasmic transport > nuclear pore complex (NPC)
Child terms with annotated genes: Protein translocation > nucleus > nucleocytoplasmic transport > nuclear pore complex (NPC) > linker subcomplex > scaffold nucleoporin (NUP93) (1); Protein translocation > nucleus > nucleocytoplasmic transport > nuclear pore complex (NPC) > linker subcomplex > scaffold nucleoporin (NUP88) (1)

Protein translocation > nucleus > nucleocytoplasmic transport > nuclear pore complex (NPC) > linker subcomplex > scaffold nucleoporin (NUP93) (1):
CsaV3_3G040740

Protein translocation > nucleus > nucleocytoplasmic transport > nuclear pore complex (NPC) > linker subcomplex > scaffold nucleoporin (NUP88) (1):
CsaV3_5G010080
